EMBL GEMs Serinicoccus marinus DSM 15273: Alanine and Aspartate Metabolism
Organism: Serinicoccus marinus DSM 15273
3 reactions and 5 genes.
The model file names no subsystems; reactions are grouped by the subsystem or pathway that their identifiers have in BiGG, VMH, KEGG or MetaCyc, so a group may be only a fragment of its pathway.

reaction | equation | compartment | EC | gene rule | PMID
Alanine racemase | L-Alanine ⇌ D-Alanine | cytosol | 5.1.1.1 | WP_022924423.1 | -
Asparagine synthase (glutamine-hydrolysing) | L-Aspartate + ATP + L-Glutamine + H2O → AMP + L-Asparagine + L-Glutamate + H+ + Diphosphate | cytosol | 6.3.5.4 | WP_022926285.1 | -
Aspartate transaminase | 2-Oxoglutarate + L-Aspartate ⇌ L-Glutamate + Oxaloacetate | cytosol | 2.6.1.1 | WP_022925025.1 or WP_022925999.1 or WP_028131069.1 | -

Genes: WP_022924423.1, WP_022926285.1, WP_022925025.1, WP_022925999.1, WP_028131069.1